Organism: Leptomonas pyrrhocoris. Proteins placed by automatic annotation (unreviewed entries).

Member: ribonucleoside-diphosphate reductase (EC 1.17.4.1). Genes: ABB37_01744 (A0A0N0VHL6)
  a 2'-deoxyribonucleoside 5'-diphosphate + [thioredoxin]-disulfide + H2O = a ribonucleoside 5'-diphosphate + [thioredoxin]-dithiol [RHEA:23252]

Pathway: DNA replication (genetic information processing) in Leptomonas pyrrhocoris.
